Urate degradation in Streptomyces mangrovisoli

Class: Purine metabolism. Proteins placed by automatic annotation (unreviewed entries).

Sub-pathway: (S)-allantoin from urate
Step 1 of 3: factor independent urate hydroxylase (EC 1.7.3.3). Genes: WN71_024880 (A0A1J4NUK8)
  urate + O2 + H2O = 5-hydroxyisourate + H2O2 [RHEA:21368]
